Protein biosynthesis > ribosome biogenesis > rRNA biosynthesis > post-transcriptional rRNA modification > methylation > C/D small nucleolar ribonucleoprotein (snoRNP) rRNA methylation complex > snoRNP scaffold component Nop56
Calamus simplicifolius, MapMan bin assignment (PLAZA 5.0)

Identifier: 17.1.1.2.1.5.2
Parent bin: Protein biosynthesis > ribosome biogenesis > rRNA biosynthesis > post-transcriptional rRNA modification > methylation > C/D small nucleolar ribonucleoprotein (snoRNP) rRNA methylation complex

Genes assigned to this bin (2):
- CALSI_Maker00038860
- CALSI_Maker00009392
